One subsystem of 1776387.3 (emmamglass/ProbioticsAndWomensHealth), a genome-scale metabolic model of Peptoniphilus raoultii: 17 reactions and 25 genes.
The model file names no subsystems; reactions are grouped by the subsystem or pathway that their identifiers have in BiGG, VMH, KEGG or MetaCyc, so a group may be only a fragment of its pathway.
The model names genes by KEGG entries, such as phar:NCTC13077_01270. These are probably homologs, not this organism's own genes.

1. 3-Mercaptolactate:NAD+ oxidoreductase, EC 1.1.1.27
   3-Mercaptolactate + NAD ⇌ Mercaptopyruvate + NADH + H+  (cytosol)
   Genes: phar:NCTC13077_01270 or adc:FOC79_04535

2. CGT, EC 2.6.1.1, 2.6.1.3
   L-Glutamate + Mercaptopyruvate ⇌ 2-Oxoglutarate + L-Cysteine  (cytosol)
   Genes: phar:NCTC13077_01602 or pho:PH0771 or faa:HMPREF0389_00952

3. 2-keto-4-methylthiobutyrate transamination, EC 2.6.1.5, 2.6.1.57
   4-methylthio 2-oxobutyrate + L-Glutamate ⇌ 2-Oxoglutarate + L-Methionine  (cytosol)
   Genes: mdv:C5Q96_00430

4. L-Cysteate:2-oxoglutarate aminotransferase, EC 2.6.1.1
   L-Cysteate + 2-Oxoglutarate ⇌ 3-Sulfopyruvate + L-Glutamate  (cytosol)
   Genes: phar:NCTC13077_01602 or pho:PH0771 or faa:HMPREF0389_00952

5. 3-Sulfino-L-Alanine:2-Oxoglutarate Aminotransferase, EC 2.6.1.1
   3-Sulfinoalanine + 2-Oxoglutarate ⇌ 3-Sulfinopyruvate + L-Glutamate  (cytosol)
   Genes: phar:NCTC13077_01602 or pho:PH0771 or faa:HMPREF0389_00952

6. Methionine Adenosyltransferase, EC 2.5.1.6
   L-Methionine + H2O + ATP → Phosphate + PPi + S-Adenosyl-L-methionine + H+  (cytosol)
   Genes: absi:A9CBEGH2_04770 or phar:NCTC13077_00488

7. DNA (cytosine-5-)-methyltransferase, EC 2.1.1.37
   S-Adenosyl-L-methionine + DNA cytosine ⇌ S-Adenosyl-homocysteine + DNA 5-methylcytosine + H+  (cytosol)
   Genes: phar:NCTC13077_01306 or ral:Rumal_2514 or ank:AnaeK_3948 or phar:NCTC13077_01309 or echg:FY206_05140 or gmo:NCTC11323_01302 or blau:DQQ01_14690 or mani:DP067_03585

8. 5-Methyltetrahydrofolate:L-homocysteine S-methyltransferase, EC 2.1.1.13
   5-Methyltetrahydrofolate + Homocysteine ⇌ L-Methionine + Tetrahydrofolate  (cytosol)
   Genes: daa:AKL17_2636

9. L-Cysteine Hydrogen-Sulfide-Lyase (Deaminating; Pyruvate-Forming), EC 4.1.99.1, 4.4.1.1, 4.4.1.28
   H2O + L-Cysteine → H2S + NH3 + Pyruvate + H+  (cytosol)
   Genes: tphg:FUT81_13720

10. L-Cystine L-Cysteine-Lyase (Deaminating), EC 4.4.1.1, 4.4.1.8
   L-Cystine + H2O ⇌ Thiocysteine + NH3 + Pyruvate  (cytosol)
   Genes: tphg:FUT81_13720

11. Cysteine Synthase, EC 2.5.1.47, 2.5.1.65
   H2S + O-Acetyl-L-serine → Acetate + L-Cysteine  (cytosol)
   Genes: phar:NCTC13077_01219 or pfla:Pflav_073950

12. O-Acetyl-L-Homoserine:Hydrogen Sulfide S-(3-Amino-3-Carboxypropyl)Transferase, EC 2.5.1.49, 4.2.99.10
   H2S + O-Acetyl-L-homoserine → Acetate + Homocysteine  (cytosol)
   Genes: apr:Apre_0281

13. Serine Acetyltransferase, EC 2.3.1.30
   Acetyl-CoA + L-Serine ⇌ O-Acetyl-L-serine + CoA  (cytosol)
   Genes: phar:NCTC13077_01220

14. Beta-cystathionase, EC 4.4.1.8
   (2R)-2-azaniumyl-4-{[(2R)-2-azaniumyl-2-carboxylatoethyl]sulfanyl}butanoate + H2O → Homocysteine + NH3 + Pyruvate  (cytosol)
   Genes: tphg:FUT81_13720

15. L-Serine hydro-lyase (deaminating), EC 4.3.1.17
   L-Serine ⇌ Dehydroalanine + H2O  (cytosol)
   Genes: phar:NCTC13077_01554 or phar:NCTC13077_01553

16. Homoserine O-Succinyltransferase, EC 2.3.1.46
   Succinyl-CoA + L-Homoserine → O-Succinyl-L-homoserine + CoA  (cytosol)
   Genes: tphg:FUT81_04130

17. Acetyl-CoA:L-homoserine O-acetyltransferase, EC 2.3.1.31
   Acetyl-CoA + L-Homoserine → O-Acetyl-L-homoserine + CoA  (cytosol)
   Genes: tphg:FUT81_04130

Genes: phar:NCTC13077_01270, adc:FOC79_04535, phar:NCTC13077_01306, ral:Rumal_2514, ank:AnaeK_3948, phar:NCTC13077_01309, echg:FY206_05140, gmo:NCTC11323_01302, blau:DQQ01_14690, mani:DP067_03585, phar:NCTC13077_01220, absi:A9CBEGH2_04770, phar:NCTC13077_00488, mdv:C5Q96_00430, tphg:FUT81_13720, phar:NCTC13077_01554, phar:NCTC13077_01553, phar:NCTC13077_01602, pho:PH0771, faa:HMPREF0389_00952, tphg:FUT81_04130, phar:NCTC13077_01219, pfla:Pflav_073950, apr:Apre_0281, daa:AKL17_2636

Subsystem: Cysteine and methionine metabolism